Flp/Tad pili in Thermodesulfatator indicus DSM 15286

Genome GCF_000217795.1 (Thermodesulfobacteriota); 1 of 12 orthologous groups present.

- TadD, Flp/Tad pilus assembly pilotin TadD, contains TPR repeats (COG5010): THEIN_RS02105 (WP_013907046.1, 510 aa)
Not found in this genome: CpaA (COG4960), CpaB (COG3745), CpaC (COG4964), CpaE (COG4963), CpaF (COG4962), Flp (COG3847), RcpB (COG6008), TadB (COG4965), TadC (COG2064), TadE (COG4961), TadF (COG6007)
